Mitosis

Organism: Arabidopsis thaliana
Source: Plant Reactome R-ATH-9640713; GO: mitotic cell cycle (GO:0000278)

Inferred computationally, by protein orthology, from the curated rice pathway; names of forms and residue numbers follow that pathway's proteins.

Part of: Cell cycle
Child pathways:
- G1 phase (followed by: G1/S transition)
- G1/S transition (followed by: S phase)
- S phase

Members (sub-pathways included) (67): AT1G07270, AT1G49250, AT3G52630, AT3G55490, AT4G18590, AT5G26680, AT5G63960, ATE2F2, CAK4, CDC2, CDC45, CDC6, CDKD1;1, CDKD1;3, CYCD1;1, CYCD2;1, CYCD3;1, CYCD3;2, CYCD3;3, CYCD4;1, CYCD4;2, CYCH;1, DPA, DPB, DPB2, E2F1, E2F3, EMB1968, EMB2775, EMB2813, ICK3, ICK6, ICU2, LIG1, MCM10, MCM2, MCM3, MCM4, MCM5, MCM6, MEI1, ORC1A, ORC1B, ORC2, ORC3, ORC4, ORC5, ORC6, PCNA1, PCNA2, POLA2, POLD2, POLD3, PRL, PSF1, PSF2, RBR1, RFC1, RFC2, RFC5, RPA2, RPA32B, RPA70B, RPA70D, SLD5, TTN10, emb2411